Protein translocation > nucleus > nucleocytoplasmic transport > nuclear pore complex (NPC) > nuclear basket > nucleoporin (NUA)
Lonicera japonica, MapMan bin assignment (PLAZA 5.0)

Identifier: 23.5.1.1.5.2
Parent bin: Protein translocation > nucleus > nucleocytoplasmic transport > nuclear pore complex (NPC) > nuclear basket

Genes assigned to this bin (1):
- Lj2C7G1
